# Glycosylphosphatidylinositol (GPI)-anchor biosynthesis - Quercus lobata (valley oak)
KEGG pathway qlo00563
Organism: Quercus lobata (valley oak) (Eukaryotes > Plants > Eudicots > Beech family)
Genes are placed on KEGG's reference pathway by orthology. The organism may not use every step.
Only part of this genome's gene assignments is listed here.
Class: Metabolism > Glycan biosynthesis and metabolism

GPI-anchor biosynthesis, core oligosaccharide (module M00065, partly present)
1) 1-Phosphatidyl-D-myo-inositol => (GlcNAc)1 (Ino-P)1. UDP-N-acetyl-D-glucosamine + 1-Phosphatidyl-D-myo-inositol <=> UDP + G00143 (R05916, EC 2.4.1.198). Catalysed by phosphatidylinositol N-acetylglucosaminyltransferase subunit A: 115977181, 115977184; phosphatidylinositol N-acetylglucosaminyltransferase subunit H: 115993914; phosphatidylinositol N-acetylglucosaminyltransferase subunit Q: 115952916; phosphatidylinositol N-acetylglucosaminyltransferase subunit P: 115983735; dolichol phosphate-mannose biosynthesis regulatory protein: DPMS2 (115972481).
2) (GlcNAc)1 (Ino-P)1 => (GlcN)1 (Ino-P)1. G00143 + H2O <=> G00144 + Acetate (R05917, EC 3.5.1.89). Catalysed by N-acetylglucosaminylphosphatidylinositol deacetylase: 115959692.
3) (GlcN)1 (Ino-P)1 => (GlcN)1 (Ino(acyl)-P)1. G00144 + Palmitoyl-CoA <=> G00145 + CoA (R05918, EC 2.3.-.-). Catalysed by glucosaminylphosphatidylinositol acyltransferase: 115972144.
4) (GlcN)1 (Ino(acyl)-P)1 => (GlcN)1 (Ino(acyl)-P)1 (Man)1. Dolichyl phosphate D-mannose + G00145 <=> Dolichyl phosphate + G00146 (R05919, EC 2.4.1.-). Catalysed by GPI mannosyltransferase 1 subunit M: PNT1 (115968612); GPI mannosyltransferase 1 subunit X: 115970833.
5) (GlcN)1 (Ino(acyl)-P)1 (Man)1 <=> (GlcN)1 (Ino(acyl)-P)1 (Man)2. G00146 + Dolichyl phosphate D-mannose <=> G13128 + Dolichyl phosphate (R12350, EC 2.4.1.-). Catalysed by GPI mannosyltransferase 2: 115977067.
6) (GlcN)1 (Ino(acyl)-P)1 (Man)2 <=> (GlcN)1 (Ino(acyl)-P)1 (Man)2 (EtN)1 (P)1. G13128 + Phosphatidylethanolamine <=> G00148 + 1,2-Diacyl-sn-glycerol (R12351, EC 2.7.-.-). Catalysed by GPI ethanolamine phosphate transferase 1: 115976715.
7) (GlcN)1 (Ino(acyl)-P)1 (Man)2 (EtN)1 (P)1 => (GlcN)1 (Ino(acyl)-P)1 (Man)3 (EtN)1 (P)1. Dolichyl phosphate D-mannose + G00148 <=> Dolichyl phosphate + G00149 (R05922, EC 2.4.1.-). Catalysed by GPI mannosyltransferase 3: 115977345.
8) (GlcN)1 (Ino(acyl)-P)1 (Man)3 (EtN)1 (P)1 => (GlcN)1 (Ino(acyl)-P)1 (Man)3 (EtN)2 (P)2. Phosphatidylethanolamine + G00149 <=> 1,2-Diacyl-sn-glycerol + G13044 (R08107, EC 2.7.-.-). Catalysed by GPI ethanolamine phosphate transferase 2/3 subunit F: 115965474; GPI ethanolamine phosphate transferase 3 subunit O: 115977056.
9) (GlcN)1 (Ino(acyl)-P)1 (Man)3 (EtN)2 (P)2 => (GlcN)1 (Ino(acyl)-P)1 (Man)3 (EtN)3 (P)3. Phosphatidylethanolamine + G13044 <=> 1,2-Diacyl-sn-glycerol + G13152 (R12702, EC 2.7.-.-). Catalysed by GPI ethanolamine phosphate transferase 2/3 subunit F: 115965474; ethanolamine phosphate transferase 2 subunit G: 115994641.

GPI-anchor remodeling (module M00983, partly present)
1) C22970 => C22971. C22970 + H2O <=> C22971 + Hexadecanoic acid (R13398, EC 3.-.-.-). Catalysed by GPI inositol-deacylase: 115976516.
2) C22971 => C22963. C22971 + H2O <=> C22963 + Ethanolamine phosphate (R13399, EC 3.1.-.-). Catalysed by ethanolamine phosphate phosphodiesterase: 115972422, 115981968.
3) C22963 => C22964. C22963 + H2O <=> C22964 + Unsaturated fatty acid (R13394, EC 3.1.1.-). Catalysed by post-GPI attachment to proteins factor 3: 115960242, 115986580.
4) C22964 => C22965. Reaction R13396.

Further reactions
  (GlcN)1 (Ino(acyl)-P)1 (Man)4 (EtN)1 (P)1 + Phosphatidylethanolamine => (GlcN)1 (Ino(acyl)-P)1 (Man)4 (EtN)2 (P)2. Phosphatidylethanolamine + G00140 <=> 1,2-Diacyl-sn-glycerol + G00141 (R05923, EC 2.7.-.-). Catalysed by GPI ethanolamine phosphate transferase 2/3 subunit F: 115965474; GPI ethanolamine phosphate transferase 3 subunit O: 115977056.
  (GlcN)1 (Ino(acyl)-P)1 (Man)4 (EtN)2 (P)2 + Phosphatidylethanolamine => (GlcN)1 (Ino(acyl)-P)1 (Man)4 (EtN)3 (P)3. Phosphatidylethanolamine + G00141 <=> 1,2-Diacyl-sn-glycerol + G00151 (R05924, EC 2.7.-.-). Catalysed by GPI ethanolamine phosphate transferase 2/3 subunit F: 115965474; ethanolamine phosphate transferase 2 subunit G: 115994641.
  C22972 => Hexadecanoic acid + C22966. C22972 + H2O <=> C22966 + Hexadecanoic acid (R12687, EC 3.-.-.-). Catalysed by GPI inositol-deacylase: 115976516.
  C22966 => C22967. C22966 + H2O <=> C22967 + Unsaturated fatty acid (R13395, EC 3.1.1.-). Catalysed by post-GPI attachment to proteins factor 3: 115960242, 115986580.
  Cerotoyl-CoA + C22967 => C22968. C22967 + Cerotoyl-CoA <=> C22968 + CoA (R13397). Catalysed by membrane-bound O-acyltransferase GUP1_2: 115979136.

Other genes on the map
  115976591: GPI-anchor transamidase subunit GAA1 [K05289]
  115981937: GPI-anchor transamidase subunit K [K05290]
  115971824: GPI-anchor transamidase subunit U [K05293]
